Path2Models BMID000000140310: Aminobenzoate degradation
Organism: Herpetosiphon aurantiacus (strain ATCC 23779 / DSM 785)
11 reactions and 15 genes.
The model assigns no subsystems; reactions are grouped by the KEGG pathway of their KEGG reaction, so a group may be only a fragment of its pathway. Arrows are two-way because the pipeline did not curate directions.

1. 4-Nitrophenyl phosphate phosphohydrolase, EC 3.1.3.1, 3.1.3.2, 3.1.3.41
   H2O + 4-nitrophenyl phosphate ⇌ H(+) + 4-nitrophenolate + phosphate  (intracellular)
   Genes: Haur_4057 or Haur_1592

2. Parathion,reduced-flavoprotein:oxygen oxidoreductase, EC 1.14.14.1
   H2O + an oxidized flavoprotein + paraoxon + sulfur ⇌ a reduced flavoprotein + parathion + dioxygen  (intracellular)
   Genes: Haur_2522

3. R05265, EC 1.14.-.-
   3 H(+) + 2-hydroxy-4-nitrophenolate + dioxygen ⇌ nitrite + H2O + benzene-1,2,4-triol  (intracellular)
   Genes: Haur_2271 or Haur_3696

4. nitrobenzene 1,2-dioxygenase, EC 1.14.-.-
   H(+) + dioxygen + nitrobenzene ⇌ nitrite + catechol  (intracellular)
   Genes: Haur_2271 or Haur_3696

5. Anthranilate,NADH:oxygen oxidoreductase (1,2-hydroxylating, deaminating, decarboxylating), EC 1.14.12.1
   3 H(+) + NADH(2-) + anthranilate + dioxygen ⇌ CO(2) + NH4(+) + catechol + NAD(+)  (intracellular)
   Genes: Haur_0406

6. Anthranilate,NADPH:oxygen oxidoreductase (1,2-hydroxylating, deaminating, decarboxylating), EC 1.14.12.1
   3 H(+) + anthranilate + dioxygen + NADPH ⇌ CO(2) + NH4(+) + catechol + NADP(+)  (intracellular)
   Genes: Haur_0406

7. aniline dioxygenase, EC 1.14.-.-
   dioxygen + aniline ⇌ NH4(+) + catechol  (intracellular)
   Genes: Haur_2271 or Haur_3696

8. R07697, EC 1.14.-.-
   boric acid + phenol ⇌ phenylboronic acid + dioxygen  (intracellular)
   Genes: Haur_2271 or Haur_3696

9. Benzoyl phosphate phosphohydrolase, EC 3.6.1.7
   H2O + Benzoyl phosphate ⇌ 2 H(+) + benzoate + phosphate  (intracellular)
   Genes: Haur_3443

10. (S)-3-Hydroxybutanoyl-CoA hydro-lyase, EC 4.2.1.-, 4.2.1.116, 4.2.1.17, 4.2.1.55
   H2O + crotonoyl-CoA(4-) ⇌ (S)-3-hydroxybutanoyl-CoA(4-)  (intracellular)
   Genes: Haur_1202 or MetaCyc_GHYA_853_MONOMER or MetaCyc_GHYA_867_MONOMER or MetaCyc_GHYA_1224_MONOMER or MetaCyc_GHYA_4288_MONOMER

11. mandelate racemase, EC 5.1.2.2
   (S)-mandelate ⇌ (R)-mandelate  (intracellular)
   Genes: MetaCyc_GHYA_1135_MONOMER or MetaCyc_GHYA_2055_MONOMER or MetaCyc_GHYA_3630_MONOMER

Genes: Haur_4057, Haur_1592, Haur_2271, Haur_3696, Haur_2522, Haur_0406, Haur_3443, Haur_1202, MetaCyc_GHYA_853_MONOMER, MetaCyc_GHYA_867_MONOMER, MetaCyc_GHYA_1224_MONOMER, MetaCyc_GHYA_4288_MONOMER, MetaCyc_GHYA_1135_MONOMER, MetaCyc_GHYA_2055_MONOMER, MetaCyc_GHYA_3630_MONOMER